2666100.4 (emmamglass/PATHGENN): genome-scale metabolic model of Neisseria brasiliensis
File 2666100.4.sbml in the GitHub repository emmamglass/PATHGENN.

The model has 1085 reactions, 1184 metabolites and 794 genes. Metabolites by compartment: cytosol 1144, extracellular 40.
The model file names no subsystems; reactions are grouped by the subsystem or pathway that their identifiers have in BiGG, VMH, KEGG or MetaCyc, so a group may be only a fragment of its pathway.

Subsystems (reactions, genes):
- Reactions with no subsystem: 102, 107
- Purine metabolism: 69, 76
- Exchange and demand reactions: 46, 0
- Pyrimidine metabolism: 45, 42
- Fatty acid biosynthesis: 40, 18
- Transport: 36, 0
- Glycine, serine and threonine metabolism: 26, 30
- Cysteine and methionine metabolism: 25, 35
- Arginine and proline metabolism: 24, 22
- Glycolysis / Gluconeogenesis: 23, 33
- Ubiquinone and other terpenoid-quinone biosynthesis: 22, 21
- Porphyrin and chlorophyll metabolism: 22, 29
- Glycerophospholipid metabolism: 22, 17
- Lipopolysaccharide biosynthesis: 20, 23
- Alanine, aspartate and glutamate metabolism: 20, 26
- Metabolism of xenobiotics by cytochrome P450: 20, 9
- Phenylalanine, tyrosine and tryptophan biosynthesis: 19, 25
- Amino sugar and nucleotide sugar metabolism: 18, 18
- Pentose phosphate pathway: 17, 17
- Valine, leucine and isoleucine biosynthesis: 17, 11
- Folate biosynthesis: 17, 14
- One carbon pool by folate: 15, 12
- Nicotinate and nicotinamide metabolism: 13, 20
- Pyruvate metabolism: 13, 18
- Pantothenate and CoA biosynthesis: 12, 13
- Phenylalanine metabolism: 12, 14
- Valine, leucine and isoleucine degradation: 12, 5
- Riboflavin metabolism: 11, 10
- Citrate cycle (TCA cycle): 11, 15
- Starch and sucrose metabolism: 11, 10
- Histidine metabolism: 11, 15
- Terpenoid backbone biosynthesis: 11, 10
- Lysine biosynthesis: 10, 14
- Benzoate degradation: 10, 9
- Glutathione metabolism: 10, 11
- Nitrogen metabolism: 10, 17
- Vitamin B6 metabolism: 10, 9
- Aminobenzoate degradation: 9, 11
- Methane metabolism: 9, 9
- Thiamine metabolism: 9, 9
- Tyrosine metabolism: 9, 9
- Fructose and mannose metabolism: 8, 10
- Glyoxylate and dicarboxylate metabolism: 8, 25
- Biotin metabolism: 7, 11
- Fatty acid elongation: 7, 1
- Fatty Acid Degradation: 7, 8
- Tryptophan metabolism: 7, 7
- Limonene and pinene degradation: 7, 4
- Peptidoglycan biosynthesis: 6, 12
- Streptomycin biosynthesis: 6, 8
- Glucosinolate biosynthesis: 6, 1
- Propanoate metabolism: 6, 8
- Selenocompound metabolism: 5, 22
- Sulfur metabolism: 5, 6
- Drug metabolism - other enzymes: 5, 5
- Pentose and glucuronate interconversions: 5, 6
- beta-Alanine metabolism: 5, 5
- Chlorocyclohexane and chlorobenzene degradation: 5, 2
- Cyanoamino acid metabolism: 5, 4
- Chloroalkane and chloroalkene degradation: 4, 6
- Drug metabolism - cytochrome P450: 4, 9
- Toluene degradation: 4, 3
- D-Glutamine and D-glutamate metabolism: 4, 6
- Phenylpropanoid biosynthesis: 4, 4
- Ether lipid metabolism: 3, 2
- Retinol metabolism: 3, 4
- Butanoate metabolism: 3, 2
- Glycerolipid metabolism: 3, 4
- Taurine and hypotaurine metabolism: 3, 4
- Inositol phosphate metabolism: 3, 3
- Ascorbate and aldarate metabolism: 3, 3
- fatty acid beta-oxidation II (peroxisome): 3, 3
- Carotenoid biosynthesis: 3, 2
- Nitrotoluene degradation: 3, 1
- Monoterpenoid biosynthesis: 3, 1
- superpathway of phospholipid biosynthesis I (bacteria): 3, 0
- Biosynthesis of ansamycins: 2, 2
- D-Alanine metabolism: 2, 2
- Arachidonic acid metabolism: 2, 1
- Naphthalene degradation: 2, 3
- Fluorobenzoate degradation: 2, 2
- Butirosin and neomycin biosynthesis: 2, 2
- Styrene degradation: 2, 3
- Galactose metabolism: 2, 3
- Aminoacyl-tRNA biosynthesis: 2, 3
- molybdenum cofactor biosynthesis: 2, 7
- Caprolactam degradation: 2, 2
- Carbon fixation in photosynthetic organisms: 2, 2
- Biosynthesis of unsaturated fatty acids: 1, 3
- cyanate degradation: 1, 4
- Kdo transfer to lipid IVA III (Chlamydia): 1, 3
- Lysine degradation: 1, 1
- citrate lyase activation: 1, 1
- superpathway of seleno-compound metabolism: 1, 2
- C5-Branched dibasic acid metabolism: 1, 1
- unsaturated, even numbered fatty acid beta-oxidation: 1, 1
- superpathway of cytosolic glycolysis (plants), pyruvate dehydrogenase and TCA cycle: 1, 6
- sulfide oxidation III (persulfide dioxygenase): 1, 1
- Sphingolipid metabolism: 1, 1
- pyruvate fermentation to acetate and lactate I: 1, 6
- glycerol degradation V: 1, 1
- Glycosphingolipid biosynthesis - ganglio series: 1, 2
- enterobacterial common antigen biosynthesis: 1, 1
- Phosphonate and phosphinate metabolism: 1, 1
- S-methyl-5'-thioadenosine degradation III: 1, 1
- N-Glycan biosynthesis: 1, 1
- Lipoic acid metabolism: 1, 1
- trehalose degradation I (low osmolarity): 1, 1
- Carbon fixation pathways in prokaryotes: 1, 1
- superpathway of (Kdo)2-lipid A biosynthesis: 1, 1
- Biosynthesis of type II polyketide backbone: 1, 1
- L-glutamate degradation IV: 1, 0
- iron reduction and absorption: 1, 0
- nitrate reduction V (assimilatory): 1, 0
- L-proline biosynthesis II (from arginine): 1, 0

Biomass reaction Biomass Reaction: 0.4 Protein biosynthesis + 0.15 RNA transcription + 0.05 DNA replication + 0.05 Lipid + 0.2 Cofactor Pool + 20 H2O + 20 ATP => Biomass + 20 ADP + 20 Phosphate